A KEGG organism pathway
Organism: Streptomyces seoulensis (Prokaryotes > Bacteria > Actinomycetota > Streptomyces)
Genes are placed on KEGG's reference pathway by orthology. The organism may not use every step.

Reaction sequence 1:
(1) D-Fructose 6-phosphate => D-Glucosamine 6-phosphate. L-Glutamine + D-Fructose 6-phosphate <=> L-Glutamate + D-Glucosamine 6-phosphate (R00768, EC 2.6.1.16). Catalysed by glutamine---fructose-6-phosphate transaminase (isomerizing): glmS (D0Z67_10290), glmS (D0Z67_17415).
(2) D-Glucosamine 6-phosphate <=> alpha-D-Glucosamine 1-phosphate. alpha-D-Glucosamine 1-phosphate <=> D-Glucosamine 6-phosphate (R02060, EC 5.4.2.10). Catalysed by phosphoglucosamine mutase: D0Z67_17390.
(3) alpha-D-Glucosamine 1-phosphate => N-Acetyl-alpha-D-glucosamine 1-phosphate. Acetyl-CoA + alpha-D-Glucosamine 1-phosphate <=> CoA + N-Acetyl-alpha-D-glucosamine 1-phosphate (R05332, EC 2.3.1.157). Catalysed by bifunctional UDP-N-acetylglucosamine pyrophosphorylase / glucosamine-1-phosphate N-acetyltransferase: glmU (D0Z67_11725).
(4) N-Acetyl-alpha-D-glucosamine 1-phosphate => UDP-N-acetyl-alpha-D-glucosamine. UTP + N-Acetyl-alpha-D-glucosamine 1-phosphate <=> Diphosphate + UDP-N-acetyl-alpha-D-glucosamine (R00416, EC 2.7.7.23). Catalysed by bifunctional UDP-N-acetylglucosamine pyrophosphorylase / glucosamine-1-phosphate N-acetyltransferase: glmU.
(5) UDP-N-acetyl-alpha-D-glucosamine => UDP-N-acetyl-3-(1-carboxyvinyl)-D-glucosamine. Phosphoenolpyruvate + UDP-N-acetyl-alpha-D-glucosamine <=> UDP-N-acetyl-3-(1-carboxyvinyl)-D-glucosamine + Orthophosphate (R00660, EC 2.5.1.7). Catalysed by UDP-N-acetylglucosamine 1-carboxyvinyltransferase: D0Z67_22820, murA (D0Z67_10855).
(6) UDP-N-acetyl-3-(1-carboxyvinyl)-D-glucosamine => UDP-N-acetylmuramate. UDP-N-acetylmuramate + NAD+ <=> UDP-N-acetyl-3-(1-carboxyvinyl)-D-glucosamine + NADH + H+ (R03191, EC 1.3.1.98). Catalysed by UDP-N-acetylmuramate dehydrogenase: D0Z67_17115. Alternatively: UDP-N-acetylmuramate + NADP+ <=> UDP-N-acetyl-3-(1-carboxyvinyl)-D-glucosamine + NADPH + H+ (R03192, EC 1.3.1.98). Catalysed by UDP-N-acetylmuramate dehydrogenase: D0Z67_17115.

Reaction sequence 2:
(1) alpha-D-Glucose => alpha-D-Glucose 6-phosphate. ATP + alpha-D-Glucose <=> ADP + alpha-D-Glucose 6-phosphate (R01786, EC 2.7.1.2). Catalysed by glucokinase: D0Z67_07485, D0Z67_02270, D0Z67_12990, D0Z67_23685. Alternatively: Polyphosphate + alpha-D-Glucose <=> Polyphosphate + alpha-D-Glucose 6-phosphate (R02189, EC 2.7.1.63). Catalysed by polyphosphate glucokinase: D0Z67_18790.
(2) alpha-D-Glucose 6-phosphate <=> D-Glucose 1-phosphate. D-Glucose 1-phosphate <=> alpha-D-Glucose 6-phosphate (R00959, EC 5.4.2.2). Catalysed by phosphoglucomutase: D0Z67_28590.
(3) D-Glucose 1-phosphate <=> UDP-glucose. UTP + D-Glucose 1-phosphate <=> Diphosphate + UDP-glucose (R00289, EC 2.7.7.9). Catalysed by UTP--glucose-1-phosphate uridylyltransferase: galU (D0Z67_12025).

Reaction sequence 3:
(1) D-Fructose 6-phosphate <=> D-Mannose 6-phosphate. D-Mannose 6-phosphate <=> D-Fructose 6-phosphate (R00772, EC 5.3.1.8). Catalysed by mannose-6-phosphate isomerase: manA (D0Z67_11200), D0Z67_15315.
(2) D-Mannose 6-phosphate <=> D-Mannose 1-phosphate (R01818, EC 5.4.2.8). Catalysed by phosphomannomutase: D0Z67_18285, D0Z67_11215; mannose-1-phosphate guanylyltransferase / phosphomannomutase: D0Z67_03820.
(3) D-Mannose 1-phosphate <=> GDP-mannose. GTP + D-Mannose 1-phosphate <=> Diphosphate + GDP-mannose (R00885, EC 2.7.7.13). Catalysed by mannose-1-phosphate guanylyltransferase: D0Z67_11270; mannose-1-phosphate guanylyltransferase / phosphomannomutase: D0Z67_03820.

Reaction sequence 4:
(1) alpha-D-Galactose => alpha-D-Galactose 1-phosphate. ATP + alpha-D-Galactose <=> ADP + alpha-D-Galactose 1-phosphate (R01092, EC 2.7.1.6). Catalysed by galactokinase: galK (D0Z67_11790).
(2) alpha-D-Galactose 1-phosphate <=> UDP-alpha-D-galactose. UDP-glucose + alpha-D-Galactose 1-phosphate <=> D-Glucose 1-phosphate + UDP-alpha-D-galactose (R00955, EC 2.7.7.12). Catalysed by UDPglucose--hexose-1-phosphate uridylyltransferase: galT (D0Z67_11800).

Further reactions:
1,6-Anhydro-N-acetyl-beta-muramate => N-Acetylmuramic acid 6-phosphate. ATP + 1,6-Anhydro-N-acetyl-beta-muramate + H2O <=> ADP + N-Acetylmuramic acid 6-phosphate (R12755, EC 2.7.1.170). Catalysed by anhydro-N-acetylmuramic acid kinase: D0Z67_26740.
UDP-glucose => UDP-glucuronate. UDP-glucose + H2O + 2 NAD+ <=> UDP-glucuronate + 2 NADH + 2 H+ (R00286, EC 1.1.1.22). Catalysed by UDPglucose 6-dehydrogenase: D0Z67_11320.
UDP-glucose <=> UDP-alpha-D-galactose (R00291, EC 5.1.3.2). Catalysed by UDP-glucose 4-epimerase: galE (D0Z67_24760), galE (D0Z67_09370), galE (D0Z67_11795), D0Z67_16455.
D-Glucosamine 6-phosphate => D-Fructose 6-phosphate. D-Glucosamine 6-phosphate + H2O <=> D-Fructose 6-phosphate + Ammonia (R00765, EC 3.5.99.6). Catalysed by glucosamine-6-phosphate deaminase: nagB (D0Z67_19605).
Chitin => N-Acetyl-D-glucosamine. Chitin + H2O <=> N-Acetyl-D-glucosamine + Chitin (R01206, EC 3.2.1.14). Catalysed by chitinase: D0Z67_20045, D0Z67_28095.
N-Acetyl-D-glucosamine 6-phosphate => D-Glucosamine 6-phosphate. N-Acetyl-D-glucosamine 6-phosphate + H2O <=> D-Glucosamine 6-phosphate + Acetate (R02059, EC 3.5.1.25). Catalysed by N-acetylglucosamine-6-phosphate deacetylase: nagA (D0Z67_12995).
N-Acetyl-D-glucosamine => N-Acetyl-D-glucosamine 6-phosphate. Protein N(pi)-phospho-L-histidine + N-Acetyl-D-glucosamine <=> Protein histidine + N-Acetyl-D-glucosamine 6-phosphate (R05199, EC 2.7.1.193). Catalysed by sugar PTS system EIIA component: D0Z67_03850; N-acetylglucosamine PTS system EIICBA or EIICB component: D0Z67_10685.
D-Glucosaminide => D-Glucosamine. D-Glucosamine + D-Glucosaminide <=> D-Glucosaminide + H2O (R01966, EC 3.2.1.165). Catalysed by exo-1,4-beta-D-glucosaminidase: D0Z67_00815.
Chitin => Chitobiose. Chitin + H2O <=> Chitobiose + Chitin (R02334, EC 3.2.1.14). Catalysed by chitinase: D0Z67_20045, D0Z67_28095.
Chitobiose => N-Acetyl-D-glucosamine. Chitobiose + H2O <=> 2 N-Acetyl-D-glucosamine (R00022, EC 3.2.1.52). Catalysed by beta-N-acetylhexosaminidase: D0Z67_19600, D0Z67_10135; hexosaminidase: D0Z67_18015, D0Z67_10275, D0Z67_10840.
N-Acetylmuramic acid 6-phosphate <=> N-Acetyl-D-glucosamine 6-phosphate. (R)-Lactate + N-Acetyl-D-glucosamine 6-phosphate <=> N-Acetylmuramic acid 6-phosphate + H2O (R08555, EC 4.2.1.126). Catalysed by N-acetylmuramic acid 6-phosphate etherase: murQ (D0Z67_12885).
N-Acetylmuramate => N-Acetylmuramic acid 6-phosphate. N-Acetylmuramate + Protein N(pi)-phospho-L-histidine <=> N-Acetylmuramic acid 6-phosphate + Protein histidine (R08559, EC 2.7.1.192). Catalysed by sugar PTS system EIIA component: D0Z67_03850.
alpha-D-Glucose 6-phosphate <=> beta-D-Fructose 6-phosphate (R02740, EC 5.3.1.9). Catalysed by glucose-6-phosphate isomerase: D0Z67_24380, D0Z67_06535.
alpha-D-Glucose 6-phosphate <=> D-Fructose 6-phosphate (R13199, EC 5.3.1.9). Catalysed by glucose-6-phosphate isomerase: D0Z67_24380, D0Z67_06535.
D-Glucose 1-phosphate <=> ADP-glucose. ATP + D-Glucose 1-phosphate <=> Diphosphate + ADP-glucose (R00948, EC 2.7.7.27). Catalysed by glucose-1-phosphate adenylyltransferase: glgC (D0Z67_26120).
Arabinan => L-Arabinose. Arabinan + H2O <=> Arabinan + L-Arabinose (R01762, EC 3.2.1.55). Catalysed by non-reducing end alpha-L-arabinofuranosidase: D0Z67_28575.
D-Fructose => D-Fructose 6-phosphate. ATP + D-Fructose <=> ADP + D-Fructose 6-phosphate (R00760, EC 2.7.1.4). Catalysed by fructokinase: D0Z67_02065, D0Z67_06610.
D-Glucose => alpha-D-Glucose 6-phosphate. Protein N(pi)-phospho-L-histidine + D-Glucose <=> Protein histidine + alpha-D-Glucose 6-phosphate (R02738, EC 2.7.1.199). Catalysed by sugar PTS system EIIA component: D0Z67_03850.

Other genes on the map:
D0Z67_18105: N-acetylneuraminate synthase [K01654; EC 2.5.1.56]
D0Z67_17560: nucleotide sugar dehydrogenase [K13015; EC 1.1.1.136]
D0Z67_01125: gfo/Idh/MocA family oxidoreductase [K13020; EC 1.1.1.335]

This pathway is Amino sugar and nucleotide sugar metabolism - Streptomyces seoulensis.
KEGG pathway sseo00520
Class: Metabolism > Glycan biosynthesis and metabolism

Modules complete in this genome:
UDP-Glc biosynthesis, Glc => UDP-Glc (M00549)
UDP-Gal biosynthesis, Gal => UDP-Gal (M00554)
UDP-GlcNAc biosynthesis, prokaryotes, Fru-6P => UDP-GlcNAc (M00909)
UDP-MurNAc biosynthesis, Fru-6P => UDP-MurNAc (M00995)
GDP-Man biosynthesis, Fru-6P => GDP-Man (M01000)
